Organism: Helicobacter ganmani. Proteins placed by automatic annotation (unreviewed entries).

Sub-pathway: ADP-L-glycero-beta-D-manno-heptose from D-glycero-beta-D-manno-heptose 7-phosphate
Step 1 of 4: D-glycero-beta-D-manno-heptose-7-phosphate kinase (EC 2.7.1.167); D-glycero-beta-D-manno-heptose 1-phosphate adenylyltransferase (EC 2.7.7.70). Genes: hldE (CQA43_07240, A0A3D8IC86)
  D-glycero-beta-D-manno-heptose 7-phosphate + ATP = D-glycero-beta-D-manno-heptose 1,7-bisphosphate + ADP + H(+) [RHEA:27473]
  D-glycero-beta-D-manno-heptose 1-phosphate + ATP + H(+) = ADP-D-glycero-beta-D-manno-heptose + diphosphate [RHEA:27465]

Pathway: ADP-L-glycero-beta-D-manno-heptose biosynthesis (nucleotide-sugar biosynthesis) in Helicobacter ganmani.
